Target: A6HSS6
Organism: Rattus norvegicus (translated from human by orthology)
Evidence: text mining, prediction, high-throughput screens or automatic expansion of pathway diagrams; not curated as such by hand
Identifier: A6HSS6

Text-mined or predicted regulation:
Transcription factors without a cited paper, each regulates transcription of A6HSS6: A0A8I5ZMQ8, A6IHU9, Egr1, Fos, Gata3, Zfp263 [PAZAR, DoRothEA confidence D]; Foxa1 [JASPAR, PAZAR, DoRothEA confidence C]